Pentose phosphate pathway in Chlorella ohadii
Subsystem of Chlorella Ohadii GEM (fayazsoleymani/c_ohadii_GEM), a genome-scale metabolic model of Chlorella ohadii. It holds 6 reactions and 7 genes.
The model file names no subsystems; reactions are grouped by the subsystem or pathway that their identifiers have in BiGG, VMH, KEGG or MetaCyc, so a group may be only a fragment of its pathway.

1. D-Glycerate:NAD+ 2-oxidoreductase (R01388)
   NAD+ [cytoplasm] + (R)-glycerate [cytoplasm] + 5.02051e-06 prot_KAI7839602.1 [0] → NADH [cytoplasm] + H+ [cytoplasm] + hydroxypyruvate [cytoplasm]
   Genes: KAI7845833.1

2. beta-D-glucose-6-phosphate:NAD+ 1-oxidoreductase (arm_R10907)
   beta-D-glucose 6-phosphate [cytoplasm] + NAD+ [cytoplasm] → pmet_R10907 [0]
   Genes: KAI7838852.1 or KAI7846059.1

3. tetrahydrogeranylgeranyl diphosphate reductase;tetrahydrogeranylgeranyl-PP reductase (RXN-7660_r)
   tetrahydrogeranylgeranyl diphosphate + H+ + NADPH → phytyl diphosphate + NADP+  (chloroplast)
   Genes: KAI7845337.1
   KEGG R08756

4. anthranilate phosphoribosyl transferase;anthranilate phosphoribosyltransferase (PRTRANS-RXN_r), EC 2.4.2.18
   anthranilate + 5-phospho-alpha-D-ribose 1-diphosphate → N-(5-phosphoribosyl)-anthranilate + diphosphate  (cytoplasm)
   Genes: KAI7841008.1
   KEGG R01073

5. 3,8-divinyl protochlorophyllide a 8-vinyl-reductase (NADPH);3,8-divinyl protochlorophyllide 8-vinyl reductase (RXN1F-72_r), EC 1.3.1.75
   3,8-divinyl protochlorophyllide a + H+ + NADPH → protochlorophyllide a + NADP+  (mitochondrion)
   Genes: KAI7839258.1
   KEGG R06896

6. R07890_endoplasmicReticulum (dRXN_R07890_ENDOPLASMICRETICULUM)
   NAD+ + 3-Hydroxy-OPC8-CoA → H+ + NADH + 3-Oxo-OPC8-CoA  (endoplasmicReticulum)
   Genes: KAI7835999.1 Closed in the default model.